Polypeptide chain elongation in Cylindrospermopsis curvispora GIHE-G1

Class: Protein biosynthesis. Proteins placed by automatic annotation (unreviewed entries).

Other members. Genes: efp (IAR63_06935, A0A7H0F3V2)
